Organism: Glycine max
Source: MapMan bin assignment (PLAZA 5.0)

Genes assigned to this bin (2):
- LOC100779425 (DNA-directed RNA polymerases IV and V subunit 2)
- LOC100815934 (DNA-directed RNA polymerases IV and V subunit 2)

MapMan bin: RNA biosynthesis > DNA-dependent RNA polymerase (Pol) complexes > Pol V catalytic components > subunit 2
Identifier: 15.1.5.2
Parent bin: RNA biosynthesis > DNA-dependent RNA polymerase (Pol) complexes > Pol V catalytic components
